Caprolactam degradation - Pseudomonas graminis
KEGG pathway pgg00930
Organism: Pseudomonas graminis (Prokaryotes > Bacteria > other Gammaproteobacteria > Pseudomonas)
The steps and any description are KEGG's general ones. This genome's genes are matched to them by orthology.
Class: Metabolism > Xenobiotics biodegradation and metabolism

[Reactions]
* epsilon-Caprolactone => 6-Hydroxyhexanoic acid. epsilon-Caprolactone + H2O <=> 6-Hydroxyhexanoic acid (R03751, EC 3.1.1.17). Catalysed by gluconolactonase: FX982_03645, FX982_04248.
* 5-Carboxy-2-pentenoyl-CoA => (3S)-3-Hydroxyadipyl-CoA. 5-Carboxy-2-pentenoyl-CoA + H2O <=> (3S)-3-Hydroxyadipyl-CoA (R06942, EC 4.2.1.17). Catalysed by enoyl-CoA hydratase: FX982_04073; 3-hydroxyacyl-CoA dehydrogenase / enoyl-CoA hydratase / 3-hydroxybutyryl-CoA epimerase: FX982_03181; 3-hydroxyacyl-CoA dehydrogenase / enoyl-CoA hydratase / 3-hydroxybutyryl-CoA epimerase / enoyl-CoA isomerase: FX982_04582.
* (3S)-3-Hydroxyadipyl-CoA => 3-Oxoadipyl-CoA. (3S)-3-Hydroxyadipyl-CoA + NAD+ <=> 3-Oxoadipyl-CoA + NADH + H+ (R06941, EC 1.1.1.35). Catalysed by 3-hydroxyacyl-CoA dehydrogenase / enoyl-CoA hydratase / 3-hydroxybutyryl-CoA epimerase: FX982_03181; 3-hydroxyacyl-CoA dehydrogenase / enoyl-CoA hydratase / 3-hydroxybutyryl-CoA epimerase / enoyl-CoA isomerase: FX982_04582.
* Cyclohexyl isocyanide => N-Cyclohexylformamide. N-Cyclohexylformamide <=> Cyclohexyl isocyanide + H2O (R05771, EC 4.2.1.103). Catalysed by cyclohexyl-isocyanide hydratase: FX982_03252.
